Latilactobacillus sakei WiKim0095

Carbohydrate-active enzymes of this genome, by CAZy family (locus or protein name [GenBank protein]).
Taxonomy ID: 1599
Lineage: cellular organisms; Bacteria; Bacillati; Bacillota; Bacilli; Lactobacillales; Lactobacillaceae; Latilactobacillus
Glycoside Hydrolases (GH) in 24 proteins; GlycosylTransferases (GT) in 20 proteins; Carbohydrate Esterases (CE) in 1 proteins; Auxiliary Activitys (AA) in 1 proteins; Carbohydrate-Binding Modules (CBM) in 5 proteins

GH1
  NC516_06660 [USS38073.1]
  NC516_06340 [USS38011.1]
  NC516_08130 [USS38349.1]
  NC516_00865 [USS38844.1]
GH2
  NC516_09065 [USS38519.1]
GH13
  NC516_09540 [USS38596.1]
  NC516_06465 [USS38036.1]
GH25
  NC516_08165 [USS38356.1]
GH28
  NC516_04165 [USS39426.1]
GH32
  NC516_10030 [USS39670.1]
  NC516_01190 [USS38906.1]
  NC516_09550 [USS38598.1]
GH35
  NC516_04260 [USS39442.1]
GH36
  NC516_09560 [USS38600.1]
GH42
  NC516_00800 [USS38832.1]
GH43+CBM91
  NC516_04280 [USS39446.1]
GH73
  NC516_08265 [USS38375.1]
  NC516_02905 [USS39187.1]
GH73+CBM50+CBM50+CBM50+CBM50+CBM50
  NC516_07650 [USS38260.1]
GH88
  NC516_04255 [USS39441.1]
GH91
  NC516_10040 [USS39672.1]
  NC516_01200 [USS38907.1]
GH105
  NC516_04160 [USS39425.1]
GH170
  NC516_05705 [USS37889.1]
GT2
  NC516_08340 [USS38387.1]
  NC516_06610 (fragment) [USS39637.1]
  NC516_08070 [USS38339.1]
  NC516_08010 [USS38328.1]
  NC516_06615 (fragment) [USS38065.1]
GT4
  NC516_06500 [USS38043.1]
  NC516_02525 [USS39121.1]
  NC516_08345 [USS38388.1]
  NC516_08015 (fragment) [USS38329.1]
GT8
  NC516_08020 [USS38330.1]
GT8+GT8
  NC516_07835 [USS38294.1]
  NC516_00705 [USS38813.1]
GT26
  NC516_08335 [USS38386.1]
GT28
  NC516_04030 (MurG) [USS39400.1]
GT51
  NC516_03350 [USS39272.1]
  NC516_05040 [USS37767.1]
  NC516_02145 [USS39077.1]
GT119
  NC516_06065 [USS37959.1]
  NC516_05860 [USS37920.1]
GTnc
  NC516_08370 [USS38393.1]
CE9
  NC516_08420 (NagA) [USS38403.1]
AA10
  NC516_05520 [USS39634.1]
CBM50
  NC516_05570 [USS37862.1]
  NC516_06280 [USS38001.1]
  NC516_06320 [USS38007.1]